FAD biosynthesis in Xanthomonas graminis pv. arrhenatheri LMG 727

Class: Cofactor biosynthesis. Proteins placed by automatic annotation (unreviewed entries).

Sub-pathway: FAD from FMN
Step 1 of 1: FAD synthase (EC 2.7.7.2); riboflavin kinase (EC 2.7.1.26). Genes: ribF (XTALMG727_0139, A0A0K2ZDR0)
  FMN + ATP + H(+) = FAD + diphosphate [RHEA:17237]
  riboflavin + ATP = FMN + ADP + H(+) [RHEA:14357]
